Central Metabolism in Brachybacterium phenoliresistens W13A50
Subsystem of EMBL GEMs Brachybacterium phenoliresistens W13A50, a genome-scale metabolic model of Brachybacterium phenoliresistens W13A50. It holds 3 reactions and 5 genes.
The model file names no subsystems; reactions are grouped by the subsystem or pathway that their identifiers have in BiGG, VMH, KEGG or MetaCyc, so a group may be only a fragment of its pathway.

- H+ + NADPH + Succinic semialdehyde <-> Gamma-hydroxybutyrate + NADP+ in the cytosol. Gamma-hydroxybutyrate dehydrogenase (NADPH) (EC 1.1.1.-, 1.1.1.), encoded by WP_038374773.1.
- Myo-Inositol + NAD+ -> H+ + NADH + 2-Inosose in the cytosol. Inositol 2-dehydrogenase (EC 1.1.1.18), encoded by WP_038373460.1 or WP_038374285.1 or WP_051486978.1.
- ATP + Phosphate + Pyruvate -> AMP + H+ + Phosphoenolpyruvate + Diphosphate in the cytosol. Pyruvate,phosphate dikinase. (EC 2.7.9.1), encoded by WP_038373672.1.

Genes: WP_038374773.1, WP_038373460.1, WP_038374285.1, WP_051486978.1, WP_038373672.1